Lipoprotein biosynthesis (N-acyl transfer) in Kitasatospora acidiphila

Class: Protein modification. Proteins placed by automatic annotation (unreviewed entries).

Member: apolipoprotein N-acyltransferase (EC 2.3.1.269). Genes: lnt (E6W39_04555, A0A540VY06), lnt (E6W39_32775, A0A540WAU1), lnt (E6W39_35820, A0A540WCA7), lnt (E6W39_04945, A0A540WE25)
  N-terminal S-1,2-diacyl-sn-glyceryl-L-cysteinyl-[lipoprotein] + a glycerophospholipid = N-acyl-S-1,2-diacyl-sn-glyceryl-L-cysteinyl-[lipoprotein] + a 2-acyl-sn-glycero-3-phospholipid + H(+) [RHEA:48228]
